Path2Models BMID000000142399: C5-Branched dibasic acid metabolism
Organism: Azospirillum brasilense Sp245
6 reactions and 16 genes.
The model assigns no subsystems; reactions are grouped by the KEGG pathway of their KEGG reaction, so a group may be only a fragment of its pathway. Arrows are two-way because the pipeline did not curate directions.

1. R03898 (MNXR15483_i), EC 4.2.1.35
   H2O + citraconate(2-) <=> D-erythro-3-methylmalate(2-)  (intracellular)
   Genes: AZOBR_200181 or AZOBR_40194 or AZOBR_p120125 or AZOBR_p120126 or AZOBR_p330062

2. (2R,3S)-3-methylmalate:NAD+ oxidoreductase (MNXR14719_i), EC 1.1.1.85, 1.1.1.n5
   NADH(2-) + CO(2) + 2-oxobutanoate <=> D-erythro-3-methylmalate(2-) + NAD(+)  (intracellular)
   Genes: AZOBR_200179

3. (R)-2-Methylmalate hydro-lyase (MNXR7636_i), EC 4.2.1.35
   H2O + citraconate(2-) <=> D-citramalate(2-)  (intracellular)
   Genes: AZOBR_200181 or AZOBR_40194 or AZOBR_p120125 or AZOBR_p120126 or AZOBR_p330062

4. pyruvate:pyruvate acetaldehydetransferase (decarboxylating) (MNXR392_i), EC 2.2.1.6, 4.1.3.18
   H(+) + 2 pyruvate <=> CO(2) + 2-acetyllactate  (intracellular)
   Genes: AZOBR_100110 or AZOBR_100111 or AZOBR_p210189

5. 4-hydroxy-4-methyl-2-oxoglutarate pyruvate-lyase (pyruvate-forming) (MNXR7097_i), EC 4.1.3.17
   2 pyruvate <=> 4-hydroxy-4-methyl-2-oxoglutarate(2-)  (intracellular)
   Genes: AZOBR_p270257 or AZOBR_p310192 or AZOBR_p60063

6. Itaconate:CoA ligase (ADP-forming) (MNXR3139_i), EC 6.2.1.5
   CoA + itaconate(2-) + ATP <=> itaconyl-CoA(5-) + ADP + phosphate  (intracellular)
   Genes: AZOBR_200163 or AZOBR_200164 or AZOBR_p480046 or AZOBR_p480047